cyclopropane fatty acid (CFA) biosynthesis

Organism: Brachypodium distachyon
Source: BrachyCyc Gramene table (computationally predicted pathway/genome database)

Steps:
1. S-adenosyl-L-methionine + a [phospholipid] cis-olefinic fatty acid => a [phospholipid] fatty acid containing cis cyclopropane + S-adenosyl-L-homocysteine + H+ (EC 2.1.1.79; 2.1.1.79-RXN)
   enzyme: unnamed (annotated "lipid biosynthetic process"), encoded by BRADI1G76020, BRADI5G02490, BRADI3G53987, BRADI1G54305, BRADI2G17680, BRADI2G47290, BRADI3G32420, BRADI1G37390
   enzyme: unnamed (annotated "metabolic process"), encoded by BRADI3G52560
   enzyme: ORF, encoded by BRADI5G09110

Genes (10): BRADI1G76020, BRADI3G52560, BRADI5G09110, BRADI5G02490, BRADI3G53987, BRADI1G54305, BRADI2G17680, BRADI2G47290, BRADI3G32420, BRADI1G37390

Identifier: PWY0-541
Pathway class: Cyclopropane Fatty Acid Biosynthesis
Evidence in the reference record: experimental
